# Steroid degradation - Simiduia agarivorans
KEGG pathway saga00984
Organism: Simiduia agarivorans (Prokaryotes > Bacteria > other Gammaproteobacteria > Simiduia)
Genes are placed on KEGG's reference pathway by orthology. The organism may not use every step.
Class: Metabolism > Xenobiotics biodegradation and metabolism

[Reactions]
3-[(3aS,4S,5R,7aS)-5-Hydroxy-7a-methyl-1-oxooctahydro-1H-inden-4-yl]-3-oxopropanoyl-CoA => Acetyl-CoA + (3aS,4S,5R,7aS)-5-Hydroxy-7a-methyl-1-oxooctahydro-1H-indene-4-carboxyl-CoA. 3-[(3aS,4S,5R,7aS)-5-Hydroxy-7a-methyl-1-oxooctahydro-1H-inden-4-yl]-3-oxopropanoyl-CoA + CoA <=> (3aS,4S,5R,7aS)-5-Hydroxy-7a-methyl-1-oxooctahydro-1H-indene-4-carboxyl-CoA + Acetyl-CoA (R13479, EC 2.3.1.16). Catalysed by acetyl-CoA acyltransferase: fadA (M5M_01687), M5M_08510, fadA (M5M_18540).
9-Carboxy-6-methyl-3,7-dioxononanoyl-CoA => Acetyl-CoA + 7-Carboxy-4-methyl-5-oxoheptanoyl-CoA. 9-Carboxy-6-methyl-3,7-dioxononanoyl-CoA + CoA <=> 7-Carboxy-4-methyl-5-oxoheptanoyl-CoA + Acetyl-CoA (R13483, EC 2.3.1.16). Catalysed by acetyl-CoA acyltransferase: fadA, M5M_08510.
(25R)-3-Oxocholest-4-en-26-oyl-CoA <=> (25S)-3-Oxocholest-4-en-26-oyl-CoA (R13462, EC 5.1.99.4). Catalysed by alpha-methylacyl-CoA racemase: M5M_08490.
3,24-Dioxocholest-4-en-26-oyl-CoA => Propanoyl-CoA + 3-Oxochol-4-en-24-oyl-CoA. 3,24-Dioxocholest-4-en-26-oyl-CoA + CoA <=> 3-Oxochol-4-en-24-oyl-CoA + Propanoyl-CoA (R13467, EC 2.3.1.16). Catalysed by acetyl-CoA acyltransferase: fadA, M5M_08510.
3,22-Dioxochol-4-en-24-oyl-CoA => Acetyl-CoA + 3-Oxopregnene-20-carboxyl-CoA. 3,22-Dioxochol-4-en-24-oyl-CoA + CoA <=> 3-Oxopregnene-20-carboxyl-CoA + Acetyl-CoA (R13471, EC 2.3.1.16). Catalysed by acetyl-CoA acyltransferase: fadA, M5M_08510.
